RNA polymerase in Candidatus Woesebacteria bacterium GW2011 GWF1 31 35

Genome GCA_001029755.1 (Other_Bacteria); 4 of 16 orthologous groups present.

- RpoA, DNA-directed RNA polymerase, alpha subunit/40 kD subunit (COG0202): UR17_C0001G0164 (AKM82972.1, 302 aa)
- RpoB, DNA-directed RNA polymerase, beta subunit/140 kD subunit (COG0085): UR17_C0001G0201 (AKM83009.1, 1120 aa)
- RpoC, DNA-directed RNA polymerase, beta' subunit/160 kD subunit (COG0086): UR17_C0001G0200 (AKM83008.1, 1243 aa)
- RpoD, DNA-directed RNA polymerase, sigma subunit (sigma70/sigma32) (COG0568): UR17_C0001G0322 (AKM83127.1, 359 aa)
Not found in this genome: RpoE (COG1595), RpoE (COG3343), RpoEps (COG5503), RpoF (COG1460), RpoN (COG1508), RpoZ (COG1758), FliA (COG1191), RPB5 (COG2012), RPB7 (COG1095), RPB9 (COG1594), RPB11 (COG1761), RPC10 (COG1996)
